Fatty acid biosynthesis - Liquorilactobacillus mali
KEGG pathway lmal00061
Organism: Liquorilactobacillus mali (Prokaryotes > Bacteria > Bacilli > Liquorilactobacillus)
Projected from a reference pathway through KEGG orthologs, so not all of it need apply to this organism.
Only part of this genome's gene assignments is listed here.
Class: Metabolism > Lipid metabolism

Fatty acid biosynthesis, elongation (module M00083, complete in this genome):
1. Acetyl-[acyl-carrier protein] + Malonyl-[acyl-carrier protein] => Acetoacetyl-[acp]. Acetyl-[acyl-carrier protein] + Malonyl-[acyl-carrier protein] <=> Acetoacetyl-[acp] + CO2 + Acyl-carrier protein (R04355, EC 2.3.1.179). Catalysed by 3-oxoacyl-[acyl-carrier-protein] synthase II: fabF (LM596_03870).
2. Acetoacetyl-[acp] <=> (3R)-3-Hydroxybutanoyl-[acyl-carrier protein]. (3R)-3-Hydroxybutanoyl-[acyl-carrier protein] + NADP+ <=> Acetoacetyl-[acp] + NADPH + H+ (R04533, EC 1.1.1.100). Catalysed by 3-oxoacyl-[acyl-carrier protein] reductase: LM596_03605, fabG (LM596_03865), LM596_04565.
3. (3R)-3-Hydroxybutanoyl-[acyl-carrier protein] <=> But-2-enoyl-[acyl-carrier protein]. (3R)-3-Hydroxybutanoyl-[acyl-carrier protein] <=> But-2-enoyl-[acyl-carrier protein] + H2O (R04428, EC 4.2.1.59). Catalysed by 3-hydroxyacyl-[acyl-carrier-protein] dehydratase: fabZ (LM596_03840), fabZ (LM596_03880).
4. But-2-enoyl-[acyl-carrier protein] <=> Butyryl-[acp]. Butyryl-[acp] + NAD+ <=> But-2-enoyl-[acyl-carrier protein] + NADH + H+ (R04429, EC 1.3.1.9). Catalysed by enoyl-[acyl-carrier protein] reductase I: fabI (LM596_03900). Alternatively: Butyryl-[acp] + NADP+ <=> But-2-enoyl-[acyl-carrier protein] + NADPH + H+ (R04430, EC 1.3.1.10). Catalysed by enoyl-[acyl-carrier protein] reductase I: fabI.
5. Butyryl-[acp] + Malonyl-[acyl-carrier protein] => 3-Oxohexanoyl-[acp]. Butyryl-[acp] + Malonyl-[acyl-carrier protein] <=> 3-Oxohexanoyl-[acp] + CO2 + Acyl-carrier protein (R04952, EC 2.3.1.179). Catalysed by 3-oxoacyl-[acyl-carrier-protein] synthase II: fabF.
6. 3-Oxohexanoyl-[acp] <=> (3R)-3-Hydroxyhexanoyl-[acyl-carrier protein]. (3R)-3-Hydroxyhexanoyl-[acyl-carrier protein] + NADP+ <=> 3-Oxohexanoyl-[acp] + NADPH + H+ (R04953, EC 1.1.1.100). Catalysed by 3-oxoacyl-[acyl-carrier protein] reductase: LM596_03605, fabG, LM596_04565.
7. (3R)-3-Hydroxyhexanoyl-[acyl-carrier protein] <=> trans-Hex-2-enoyl-[acp]. (3R)-3-Hydroxyhexanoyl-[acyl-carrier protein] <=> trans-Hex-2-enoyl-[acp] + H2O (R04954, EC 4.2.1.59). Catalysed by 3-hydroxyacyl-[acyl-carrier-protein] dehydratase: fabZ.
8. trans-Hex-2-enoyl-[acp] <=> Hexanoyl-[acp]. Hexanoyl-[acp] + NAD+ <=> trans-Hex-2-enoyl-[acp] + NADH + H+ (R04955, EC 1.3.1.9). Catalysed by enoyl-[acyl-carrier protein] reductase I: fabI. Alternatively: Hexanoyl-[acp] + NADP+ <=> trans-Hex-2-enoyl-[acp] + NADPH + H+ (R04956, EC 1.3.1.10). Catalysed by enoyl-[acyl-carrier protein] reductase I: fabI.
9. Hexanoyl-[acp] + Malonyl-[acyl-carrier protein] => 3-Oxooctanoyl-[acp]. Hexanoyl-[acp] + Malonyl-[acyl-carrier protein] <=> 3-Oxooctanoyl-[acp] + CO2 + Acyl-carrier protein (R04957, EC 2.3.1.179). Catalysed by 3-oxoacyl-[acyl-carrier-protein] synthase II: fabF.
10. 3-Oxooctanoyl-[acp] <=> (3R)-3-Hydroxyoctanoyl-[acyl-carrier protein]. (3R)-3-Hydroxyoctanoyl-[acyl-carrier protein] + NADP+ <=> 3-Oxooctanoyl-[acp] + NADPH + H+ (R04536, EC 1.1.1.100). Catalysed by 3-oxoacyl-[acyl-carrier protein] reductase: LM596_03605, fabG, LM596_04565.
11. (3R)-3-Hydroxyoctanoyl-[acyl-carrier protein] <=> trans-Oct-2-enoyl-[acp]. (3R)-3-Hydroxyoctanoyl-[acyl-carrier protein] <=> trans-Oct-2-enoyl-[acp] + H2O (R04537, EC 4.2.1.59). Catalysed by 3-hydroxyacyl-[acyl-carrier-protein] dehydratase: fabZ.
12. trans-Oct-2-enoyl-[acp] <=> Octanoyl-[acp]. Octanoyl-[acp] + NAD+ <=> trans-Oct-2-enoyl-[acp] + NADH + H+ (R04958, EC 1.3.1.9). Catalysed by enoyl-[acyl-carrier protein] reductase I: fabI. Alternatively: Octanoyl-[acp] + NADP+ <=> trans-Oct-2-enoyl-[acp] + NADPH + H+ (R04959, EC 1.3.1.10). Catalysed by enoyl-[acyl-carrier protein] reductase I: fabI.
13. Octanoyl-[acp] + Malonyl-[acyl-carrier protein] => 3-Oxodecanoyl-[acp]. Octanoyl-[acp] + Malonyl-[acyl-carrier protein] <=> 3-Oxodecanoyl-[acp] + CO2 + Acyl-carrier protein (R04960, EC 2.3.1.179). Catalysed by 3-oxoacyl-[acyl-carrier-protein] synthase II: fabF.
14. 3-Oxodecanoyl-[acp] <=> (3R)-3-Hydroxydecanoyl-[acyl-carrier protein]. (3R)-3-Hydroxydecanoyl-[acyl-carrier protein] + NADP+ <=> 3-Oxodecanoyl-[acp] + NADPH (R04534, EC 1.1.1.100). Catalysed by 3-oxoacyl-[acyl-carrier protein] reductase: LM596_03605, fabG, LM596_04565.
15. (3R)-3-Hydroxydecanoyl-[acyl-carrier protein] <=> trans-Dec-2-enoyl-[acp]. (3R)-3-Hydroxydecanoyl-[acyl-carrier protein] <=> trans-Dec-2-enoyl-[acp] + H2O (R04535, EC 4.2.1.59). Catalysed by 3-hydroxyacyl-[acyl-carrier-protein] dehydratase: fabZ.
16. trans-Dec-2-enoyl-[acp] <=> Decanoyl-[acp]. Decanoyl-[acp] + NAD+ <=> trans-Dec-2-enoyl-[acp] + NADH + H+ (R04961, EC 1.3.1.9). Catalysed by enoyl-[acyl-carrier protein] reductase I: fabI. Alternatively: Decanoyl-[acp] + NADP+ <=> trans-Dec-2-enoyl-[acp] + NADPH + H+ (R04962, EC 1.3.1.10). Catalysed by enoyl-[acyl-carrier protein] reductase I: fabI.
17. Decanoyl-[acp] + Malonyl-[acyl-carrier protein] => 3-Oxododecanoyl-[acp]. Decanoyl-[acp] + Malonyl-[acyl-carrier protein] <=> 3-Oxododecanoyl-[acp] + CO2 + Acyl-carrier protein (R04963, EC 2.3.1.179). Catalysed by 3-oxoacyl-[acyl-carrier-protein] synthase II: fabF.
18. 3-Oxododecanoyl-[acp] <=> (3R)-3-Hydroxydodecanoyl-[acyl-carrier protein]. (3R)-3-Hydroxydodecanoyl-[acyl-carrier protein] + NADP+ <=> 3-Oxododecanoyl-[acp] + NADPH + H+ (R04964, EC 1.1.1.100). Catalysed by 3-oxoacyl-[acyl-carrier protein] reductase: LM596_03605, fabG, LM596_04565.
19. (3R)-3-Hydroxydodecanoyl-[acyl-carrier protein] <=> trans-Dodec-2-enoyl-[acp]. (3R)-3-Hydroxydodecanoyl-[acyl-carrier protein] <=> trans-Dodec-2-enoyl-[acp] + H2O (R04965, EC 4.2.1.59). Catalysed by 3-hydroxyacyl-[acyl-carrier-protein] dehydratase: fabZ.
20. trans-Dodec-2-enoyl-[acp] <=> Dodecanoyl-[acyl-carrier protein]. Dodecanoyl-[acyl-carrier protein] + NAD+ <=> trans-Dodec-2-enoyl-[acp] + NADH + H+ (R04724, EC 1.3.1.9). Catalysed by enoyl-[acyl-carrier protein] reductase I: fabI. Alternatively: Dodecanoyl-[acyl-carrier protein] + NADP+ <=> trans-Dodec-2-enoyl-[acp] + NADPH + H+ (R04725, EC 1.3.1.10). Catalysed by enoyl-[acyl-carrier protein] reductase I: fabI.
21. Dodecanoyl-[acyl-carrier protein] + Malonyl-[acyl-carrier protein] => 3-Oxotetradecanoyl-[acp]. Dodecanoyl-[acyl-carrier protein] + Malonyl-[acyl-carrier protein] <=> 3-Oxotetradecanoyl-[acp] + CO2 + Acyl-carrier protein (R04726, EC 2.3.1.179). Catalysed by 3-oxoacyl-[acyl-carrier-protein] synthase II: fabF.
22. 3-Oxotetradecanoyl-[acp] <=> (3R)-3-Hydroxytetradecanoyl-[acyl-carrier protein]. (3R)-3-Hydroxytetradecanoyl-[acyl-carrier protein] + NADP+ <=> 3-Oxotetradecanoyl-[acp] + NADPH + H+ (R04566, EC 1.1.1.100). Catalysed by 3-oxoacyl-[acyl-carrier protein] reductase: LM596_03605, fabG, LM596_04565.
23. (3R)-3-Hydroxytetradecanoyl-[acyl-carrier protein] <=> trans-Tetradec-2-enoyl-[acp]. (3R)-3-Hydroxytetradecanoyl-[acyl-carrier protein] <=> trans-Tetradec-2-enoyl-[acp] + H2O (R04568, EC 4.2.1.59). Catalysed by 3-hydroxyacyl-[acyl-carrier-protein] dehydratase: fabZ.
24. trans-Tetradec-2-enoyl-[acp] <=> Tetradecanoyl-[acp]. Tetradecanoyl-[acp] + NAD+ <=> trans-Tetradec-2-enoyl-[acp] + NADH + H+ (R04966, EC 1.3.1.9). Catalysed by enoyl-[acyl-carrier protein] reductase I: fabI. Alternatively: Tetradecanoyl-[acp] + NADP+ <=> trans-Tetradec-2-enoyl-[acp] + NADPH + H+ (R04967, EC 1.3.1.10). Catalysed by enoyl-[acyl-carrier protein] reductase I: fabI.
25. Tetradecanoyl-[acp] + Malonyl-[acyl-carrier protein] => 3-Oxohexadecanoyl-[acp]. Tetradecanoyl-[acp] + Malonyl-[acyl-carrier protein] <=> 3-Oxohexadecanoyl-[acp] + CO2 + Acyl-carrier protein (R04968, EC 2.3.1.179). Catalysed by 3-oxoacyl-[acyl-carrier-protein] synthase II: fabF.
26. 3-Oxohexadecanoyl-[acp] <=> (3R)-3-Hydroxypalmitoyl-[acyl-carrier protein]. (3R)-3-Hydroxypalmitoyl-[acyl-carrier protein] + NADP+ <=> 3-Oxohexadecanoyl-[acp] + NADPH + H+ (R04543, EC 1.1.1.100). Catalysed by 3-oxoacyl-[acyl-carrier protein] reductase: LM596_03605, fabG, LM596_04565.
27. (3R)-3-Hydroxypalmitoyl-[acyl-carrier protein] <=> trans-Hexadec-2-enoyl-[acp]. (3R)-3-Hydroxypalmitoyl-[acyl-carrier protein] <=> trans-Hexadec-2-enoyl-[acp] + H2O (R04544, EC 4.2.1.59). Catalysed by 3-hydroxyacyl-[acyl-carrier-protein] dehydratase: fabZ.
28. trans-Hexadec-2-enoyl-[acp] <=> Hexadecanoyl-[acp]. Hexadecanoyl-[acp] + NAD+ <=> trans-Hexadec-2-enoyl-[acp] + NADH + H+ (R04969, EC 1.3.1.9). Catalysed by enoyl-[acyl-carrier protein] reductase I: fabI. Alternatively: Hexadecanoyl-[acp] + NADP+ <=> trans-Hexadec-2-enoyl-[acp] + NADPH + H+ (R04970, EC 1.3.1.10). Catalysed by enoyl-[acyl-carrier protein] reductase I: fabI.

Fatty acid biosynthesis, initiation (module M00082, partly present):
1. Acetyl-CoA <=> Malonyl-CoA. ATP + Acetyl-CoA + HCO3- <=> ADP + Orthophosphate + Malonyl-CoA (R00742, EC 6.4.1.2). Catalysed by acetyl-CoA carboxylase, biotin carboxylase subunit: LM596_01490, accC (LM596_03885); acetyl-CoA carboxylase carboxyl transferase subunit alpha: LM596_03895; acetyl-CoA carboxylase carboxyl transferase subunit beta: LM596_03890.
2. Malonyl-CoA => Malonyl-[acyl-carrier protein]. Malonyl-CoA + Acyl-carrier protein <=> CoA + Malonyl-[acyl-carrier protein] (R01626, EC 2.3.1.39). Catalysed by [acyl-carrier-protein] S-malonyltransferase: LM596_03860.
3. From the substrate of step 1: Acetyl-CoA => Acetyl-[acyl-carrier protein]. Reaction R01624.
4. Acetyl-[acyl-carrier protein] + Malonyl-[acyl-carrier protein] => Acetoacetyl-[acp]. Reaction R04355 (fabF), as in step 1 of module M00083.
* Alternative to steps 3-4: Acetyl-CoA + Malonyl-[acyl-carrier protein] => Acetoacetyl-[acp]. Acetyl-CoA + Malonyl-[acyl-carrier protein] <=> Acetoacetyl-[acp] + CoA + CO2 (R10707, EC 2.3.1.180). Catalysed by 3-oxoacyl-[acyl-carrier-protein] synthase III: LM596_02865, LM596_03850.

Further reactions:
* Acyl-[acyl-carrier protein] + Malonyl-[acyl-carrier protein] => 3-Oxoacyl-[acyl-carrier protein]. Acyl-[acyl-carrier protein] + Malonyl-[acyl-carrier protein] <=> 3-Oxoacyl-[acyl-carrier protein] + CO2 + Acyl-carrier protein (R02768, EC 2.3.1.179). Catalysed by 3-oxoacyl-[acyl-carrier-protein] synthase II: fabF.
* 3-Oxoacyl-[acyl-carrier protein] <=> (3R)-3-Hydroxyacyl-[acyl-carrier protein]. (3R)-3-Hydroxyacyl-[acyl-carrier protein] + NADP+ <=> 3-Oxoacyl-[acyl-carrier protein] + NADPH + H+ (R02767, EC 1.1.1.100). Catalysed by 3-oxoacyl-[acyl-carrier protein] reductase: LM596_03605, fabG, LM596_04565.
* (3R)-3-Hydroxyacyl-[acyl-carrier protein] <=> trans-2,3-Dehydroacyl-[acyl-carrier protein]. (3R)-3-Hydroxyacyl-[acyl-carrier protein] <=> trans-2,3-Dehydroacyl-[acyl-carrier protein] + H2O (R10208, EC 4.2.1.59). Catalysed by 3-hydroxyacyl-[acyl-carrier-protein] dehydratase: fabZ.
* trans-2,3-Dehydroacyl-[acyl-carrier protein] <=> Acyl-[acyl-carrier protein]. Acyl-[acyl-carrier protein] + NAD+ <=> trans-2,3-Dehydroacyl-[acyl-carrier protein] + NADH + H+ (R01403, EC 1.3.1.9). Catalysed by enoyl-[acyl-carrier protein] reductase I: fabI.
* trans-2,3-Dehydroacyl-[acyl-carrier protein] <=> Acyl-[acyl-carrier protein]. Acyl-[acyl-carrier protein] + NADP+ <=> trans-2,3-Dehydroacyl-[acyl-carrier protein] + NADPH + H+ (R01404, EC 1.3.1.10). Catalysed by enoyl-[acyl-carrier protein] reductase I: fabI.
* Hexadecanoyl-[acp] + Malonyl-[acyl-carrier protein] => 3-Oxostearoyl-[acp]. Hexadecanoyl-[acp] + Malonyl-[acyl-carrier protein] <=> 3-Oxostearoyl-[acp] + Acyl-carrier protein + CO2 (R07762, EC 2.3.1.179). Catalysed by 3-oxoacyl-[acyl-carrier-protein] synthase II: fabF.
* 3-Oxostearoyl-[acp] <=> (3R)-3-Hydroxyoctadecanoyl-[acyl-carrier protein]. 3-Oxostearoyl-[acp] + NADPH + H+ <=> (3R)-3-Hydroxyoctadecanoyl-[acyl-carrier protein] + NADP+ (R07763, EC 1.1.1.100). Catalysed by 3-oxoacyl-[acyl-carrier protein] reductase: LM596_03605, fabG, LM596_04565.
* (3R)-3-Hydroxyoctadecanoyl-[acyl-carrier protein] <=> (2E)-Octadecenoyl-[acp]. (3R)-3-Hydroxyoctadecanoyl-[acyl-carrier protein] <=> (2E)-Octadecenoyl-[acp] + H2O (R07764, EC 2.3.1.-, 4.2.1.-). Catalysed by 3-hydroxyacyl-[acyl-carrier-protein] dehydratase: fabZ.
* (2E)-Octadecenoyl-[acp] <=> Octadecanoyl-[acyl-carrier protein]. (2E)-Octadecenoyl-[acp] + NADH + H+ <=> Octadecanoyl-[acyl-carrier protein] + NAD+ (R07765, EC 1.3.1.9). Catalysed by enoyl-[acyl-carrier protein] reductase I: fabI.

Modules complete in this genome:
* Fatty acid biosynthesis, elongation (M00083)
